Organism: Gossypium hirsutum
Source: MapMan bin assignment (PLAZA 5.0)

Genes assigned to this bin (3):
- Gohir.1Z049411
- Gohir.A05G111600
- Gohir.D05G112000

MapMan bin: RNA processing > pre-mRNA splicing > U2-type-intron-specific major spliceosome > U2 small nuclear ribonucleoprotein particle (snRNP) > splicing factor 3B complex > component SF3B5
Identifier: 16.2.1.2.4.5
Parent bin: RNA processing > pre-mRNA splicing > U2-type-intron-specific major spliceosome > U2 small nuclear ribonucleoprotein particle (snRNP) > splicing factor 3B complex
